One subsystem of EMBL GEMs Chryseobacterium zeae DSM 27623, a genome-scale metabolic model of Chryseobacterium zeae DSM 27623: 4 reactions and 3 genes.
The model file names no subsystems; reactions are grouped by the subsystem or pathway that their identifiers have in BiGG, VMH, KEGG or MetaCyc, so a group may be only a fragment of its pathway.

1. DCMP deaminase, EC 3.5.4.12
   DCMP + H+ + H2O <-> DUMP + Ammonium  (cytosol)
   Genes: WP_074236178.1

2. ITP:cytidine 5'-phosphotransferase, EC 2.7.1.48
   Cytidine + ITP -> CMP + H+ + IDP  (cytosol)
   Genes: WP_074234746.1

3. Pyruvate kinase(5), EC 2.7.1.40
   H+ + IDP + Phosphoenolpyruvate -> ITP + Pyruvate  (cytosol)
   Genes: WP_074233000.1

4. Uridine kinase (ITP:Uridine), EC 2.7.1.48
   ITP + Uridine -> H+ + IDP + UMP  (cytosol)
   Genes: WP_074234746.1

Genes: WP_074236178.1, WP_074234746.1, WP_074233000.1

Subsystem: Pyrimidine metabolism